AGORA2 Anaerostipes hadrus ERR1022423: Urea cycle
Organism: Anaerostipes hadrus ERR1022423
5 reactions and 4 genes.

1. N-acetylglutamate synthase, EC 2.3.1.1
   Acetyl-CoA + L-glutamate -> N-acetyl-L-glutamate(2-) + Coenzyme A + proton  (cytosol)
   Genes: ERR1022423.contigs.RAST.CDS.2530

2. N-acetyl-g-glutamyl-phosphate reductase, EC 1.2.1.38
   2-acetamido-5-oxopentanoate + Nicotinamide adenine dinucleotide phosphate + hydrogenphosphate <-> N-acetyl-L-gamma-glutamyl phosphate(3-) + proton + Nicotinamide adenine dinucleotide phosphate - reduced  (cytosol)
   Genes: ERR1022423.contigs.RAST.CDS.2529

3. Arginase, EC 3.5.3.1
   L-arginine + Water -> Ornithine + Urea  (cytosol)
   Genes: ERR1022423.contigs.RAST.CDS.60

4. ornithine carbamoyltransferase, EC 2.1.3.3
   Carbamoyl phosphate + Ornithine <-> L-citrulline + proton + hydrogenphosphate  (cytosol)
   Genes: ERR1022423.contigs.RAST.CDS.841

5. L-Glutamate 5-Semialdehyde Dehydratase (Spontaneous)
   L-Glutamate 5-semialdehyde -> 1-Pyrroline-5-carboxylate + Water + proton  (cytosol)